AGORA2 Vibrio shilonii AK1: Glycolysis/gluconeogenesis
Organism: Vibrio shilonii AK1
32 reactions and 50 genes.

reaction | equation | compartment | EC | gene rule | PMID
6-phospho-beta-glucosidase | H2O + Salicin 6-phosphate => 2-(Hydroxymethyl)phenol + D-Glucose 6-phosphate | cytosol | 3.2.1.86 | Vibrio_shilonii_AK1__.RAST.CDS.4858 or Vibrio_shilonii_AK1__.RAST.CDS.4775 or Vibrio_shilonii_AK1__.RAST.CDS.1641 | -
alpha-D-Glucose 6-phosphate ketol-isomerase | D-Glucose 6-phosphate <=> beta-D-glucose 6-phosphate | cytosol | 5.3.1.9 | Vibrio_shilonii_AK1__.RAST.CDS.859 | -
beta-D-Glucose 6-phosphate ketol-isomerase | beta-D-glucose 6-phosphate <=> D-Fructose 6-phosphate | cytosol | 5.3.1.9 | Vibrio_shilonii_AK1__.RAST.CDS.859 | -
Phosphofructokinase | ATP + D-Fructose 6-phosphate => ADP + D-Fructose 1,6-bisphosphate + H+ | cytosol | 2.7.1.11 | Vibrio_shilonii_AK1__.RAST.CDS.285 or Vibrio_shilonii_AK1__.RAST.CDS.14 | -
Fructose-Bisphosphate Aldolase | D-Fructose 1,6-bisphosphate <=> Dihydroxyacetone phosphate + Glyceraldehyde 3-phosphate | cytosol | 4.1.2.13 | Vibrio_shilonii_AK1__.RAST.CDS.98 or Vibrio_shilonii_AK1__.RAST.CDS.2993 or Vibrio_shilonii_AK1__.RAST.CDS.4987 | -
Triose-Phosphate Isomerase | Dihydroxyacetone phosphate <=> Glyceraldehyde 3-phosphate | cytosol | 5.3.1.1 | Vibrio_shilonii_AK1__.RAST.CDS.1689 or Vibrio_shilonii_AK1__.RAST.CDS.286 or Vibrio_shilonii_AK1__.RAST.CDS.2994 | -
Glyceraldehyde-3-Phosphate Dehydrogenase | Glyceraldehyde 3-phosphate + NAD+ + phosphate <=> 3-Phospho-D-glyceroyl phosphate + H+ + NADH | cytosol | 1.2.1.12, 1.2.1.59 | Vibrio_shilonii_AK1__.RAST.CDS.2370 or Vibrio_shilonii_AK1__.RAST.CDS.3181 | -
Acylphosphatase | 3-Phospho-D-glyceroyl phosphate + H2O => 3-Phospho-D-glycerate + H+ + phosphate | cytosol | 3.6.1.7 | Vibrio_shilonii_AK1__.RAST.CDS.1447 | -
Phosphoglycerate Kinase | 3-Phospho-D-glycerate + ATP <=> 3-Phospho-D-glyceroyl phosphate + ADP | cytosol | 2.7.2.3 | Vibrio_shilonii_AK1__.RAST.CDS.97 | -
D-Glyceraldehyde-3-phosphate:NADP+ oxidoreductase(phosphorylating) | Glyceraldehyde 3-phosphate + NADP+ + phosphate <=> 3-Phospho-D-glyceroyl phosphate + H+ + NADPH | cytosol | 1.2.1.13, 1.2.1.59 | Vibrio_shilonii_AK1__.RAST.CDS.3656 | -
Phosphoglycerate Mutase | D-Glycerate 2-phosphate <=> 3-Phospho-D-glycerate | cytosol | 5.4.2.1, 5.4.2.11, 5.4.2.12 | Vibrio_shilonii_AK1__.RAST.CDS.296 | -
Fructose-Bisphosphatase | D-Fructose 1,6-bisphosphate + H2O => D-Fructose 6-phosphate + phosphate | cytosol | 3.1.3.11 | (Vibrio_shilonii_AK1__.RAST.CDS.291 or Vibrio_shilonii_AK1__.RAST.CDS.1697) or Vibrio_shilonii_AK1__.RAST.CDS.1952 | -
Glucose-6-Phosphate Isomerase | D-Glucose 6-phosphate <=> D-Fructose 6-phosphate | cytosol | 5.3.1.9 | Vibrio_shilonii_AK1__.RAST.CDS.859 | -
Phosphoglucomutase | D-Glucose 1-phosphate <=> D-Glucose 6-phosphate | cytosol | 5.4.2.2, 5.4.2.5, 5.4.2.8 | - | -
Salicin 6 phosphate glucohydrolase | H2O + Salicin 6-phosphate => 2-(Hydroxymethyl)phenol + beta-D-glucose 6-phosphate | cytosol | 3.2.1.86 | Vibrio_shilonii_AK1__.RAST.CDS.4567 or (Vibrio_shilonii_AK1__.RAST.CDS.4775 or Vibrio_shilonii_AK1__.RAST.CDS.1641 or Vibrio_shilonii_AK1__.RAST.CDS.4858) | -
Arbutin 6-phosphate glucohydrolase | Arbutin 6-phosphate + H2O => D-Glucose 6-phosphate + Hydroquinone | cytosol | 3.2.1.86 | Vibrio_shilonii_AK1__.RAST.CDS.1641 or Vibrio_shilonii_AK1__.RAST.CDS.4775 or Vibrio_shilonii_AK1__.RAST.CDS.4858 | -
Arbutin 6-phosphate glucohydrolase | Arbutin 6-phosphate + H2O => beta-D-glucose 6-phosphate + Hydroquinone | cytosol | 3.2.1.86 | Vibrio_shilonii_AK1__.RAST.CDS.4567 or (Vibrio_shilonii_AK1__.RAST.CDS.4775 or Vibrio_shilonii_AK1__.RAST.CDS.1641 or Vibrio_shilonii_AK1__.RAST.CDS.4858) | -
alcohol dehydrogenase (ethanol) | Ethanol + NAD+ <=> Acetaldehyde + H+ + NADH | cytosol | 1.1.1.1, 1.1.1.71 | Vibrio_shilonii_AK1__.RAST.CDS.3566 or Vibrio_shilonii_AK1__.RAST.CDS.1651 or Vibrio_shilonii_AK1__.RAST.CDS.3007 or Vibrio_shilonii_AK1__.RAST.CDS.4079 or Vibrio_shilonii_AK1__.RAST.CDS.3274 or Vibrio_shilonii_AK1__.RAST.CDS.4551 or Vibrio_shilonii_AK1__.RAST.CDS.3892 or Vibrio_shilonii_AK1__.RAST.CDS.4613 or Vibrio_shilonii_AK1__.RAST.CDS.3250 | -
Aldehyde Dehydrogenase (Acetaldehyde, NAD) | Acetaldehyde + H2O + NAD+ => Acetate + 2 H+ + NADH | cytosol | 1.2.1.3, 1.2.1.5 | Vibrio_shilonii_AK1__.RAST.CDS.3273 or Vibrio_shilonii_AK1__.RAST.CDS.5177 or Vibrio_shilonii_AK1__.RAST.CDS.4922 or Vibrio_shilonii_AK1__.RAST.CDS.1650 or Vibrio_shilonii_AK1__.RAST.CDS.4957 | -
Acetyl Coenzyme A Synthetase | Acetate + ATP + CoA => Acetyl-CoA + AMP + Diphosphate | cytosol | 6.2.1.1 | Vibrio_shilonii_AK1__.RAST.CDS.1923 | -
pyruvate dehydrogenase (dihydrolipoamide) reversible | S-Acetyldihydrolipoamide + CoA <=> Acetyl-CoA + dihydrolipoamide | cytosol | 2.3.1.12 | Vibrio_shilonii_AK1__.RAST.CDS.1259 | -
pyruvate dehydrogenase (dihydrolipoamide dehydrogenase) | dihydrolipoamide + NAD+ => H+ + lipoamide + NADH | cytosol | 1.8.1.4 | Vibrio_shilonii_AK1__.RAST.CDS.4612 or Vibrio_shilonii_AK1__.RAST.CDS.1260 | -
aldehyde dehydrogenase D glyceraldehyde NAD | D-Glyceraldehyde + H2O + NAD+ => D-glycerate + 2 H+ + NADH | cytosol | - | Vibrio_shilonii_AK1__.RAST.CDS.4922 or Vibrio_shilonii_AK1__.RAST.CDS.1650 or Vibrio_shilonii_AK1__.RAST.CDS.4957 or Vibrio_shilonii_AK1__.RAST.CDS.3273 or Vibrio_shilonii_AK1__.RAST.CDS.5177 | -
6-phospho-beta-glucosidase | 6-Phospho-beta-D-glucosyl-(1,4)-D-glucose + H2O => D-Glucose 6-phosphate + D-glucose | cytosol | 3.2.1.86 | Vibrio_shilonii_AK1__.RAST.CDS.4858 or Vibrio_shilonii_AK1__.RAST.CDS.4775 or Vibrio_shilonii_AK1__.RAST.CDS.1641 | -
aldose 1-epimerase (glucose), reversible | beta D-glucose <=> D-glucose | cytosol | 5.1.3.3 | Vibrio_shilonii_AK1__.RAST.CDS.4985 or Vibrio_shilonii_AK1__.RAST.CDS.2755 | -
Hexokinase (D-Glucose:ATP) | ATP + D-glucose => ADP + D-Glucose 6-phosphate + H+ | cytosol | 2.7.1.1, 2.7.1.2 | - | -
Enolase | D-Glycerate 2-phosphate <=> H2O + Phosphoenolpyruvate | cytosol | 4.2.1.11 | Vibrio_shilonii_AK1__.RAST.CDS.171 | -
Pyruvate Kinase | ADP + H+ + Phosphoenolpyruvate => ATP + Pyruvate | cytosol | 2.7.1.40 | Vibrio_shilonii_AK1__.RAST.CDS.118 | -
phosphoenolpyruvate synthase | ATP + H2O + Pyruvate => AMP + 2 H+ + Phosphoenolpyruvate + phosphate | cytosol | 2.7.9.2 | Vibrio_shilonii_AK1__.RAST.CDS.1211 or Vibrio_shilonii_AK1__.RAST.CDS.1497 | -
fructose-1-phosphate kinase | ATP + D-Fructose 1-phosphate => ADP + D-Fructose 1,6-bisphosphate + H+ | cytosol | 2.7.1.56 | unknown gene and Vibrio_shilonii_AK1__.RAST.CDS.4843 | -
glucose-1-phosphate adenylyltransferase | ATP + D-Glucose 1-phosphate + H+ => ADP alpha-D-glucoside(2-) + Diphosphate | cytosol | 2.7.7.27 | (Vibrio_shilonii_AK1__.RAST.CDS.814 or Vibrio_shilonii_AK1__.RAST.CDS.3909 or Vibrio_shilonii_AK1__.RAST.CDS.5371) and unknown gene | -
Phosphofructokinase | ATP + D-Tagatose 6-phosphate => ADP + H+ + D-Tagatose 1,6-biphosphate | cytosol | 2.7.1.11 | (unknown gene and Vibrio_shilonii_AK1__.RAST.CDS.4843) or (Vibrio_shilonii_AK1__.RAST.CDS.14 or Vibrio_shilonii_AK1__.RAST.CDS.285) | -

Genes: Vibrio_shilonii_AK1__.RAST.CDS.4858, Vibrio_shilonii_AK1__.RAST.CDS.4775, Vibrio_shilonii_AK1__.RAST.CDS.1641, Vibrio_shilonii_AK1__.RAST.CDS.4567, Vibrio_shilonii_AK1__.RAST.CDS.1923, Vibrio_shilonii_AK1__.RAST.CDS.1447, Vibrio_shilonii_AK1__.RAST.CDS.3566, Vibrio_shilonii_AK1__.RAST.CDS.1651, Vibrio_shilonii_AK1__.RAST.CDS.3007, Vibrio_shilonii_AK1__.RAST.CDS.4079, Vibrio_shilonii_AK1__.RAST.CDS.3274, Vibrio_shilonii_AK1__.RAST.CDS.4551, Vibrio_shilonii_AK1__.RAST.CDS.3892, Vibrio_shilonii_AK1__.RAST.CDS.4613, Vibrio_shilonii_AK1__.RAST.CDS.3250, Vibrio_shilonii_AK1__.RAST.CDS.3273, Vibrio_shilonii_AK1__.RAST.CDS.5177, Vibrio_shilonii_AK1__.RAST.CDS.4922, Vibrio_shilonii_AK1__.RAST.CDS.1650, Vibrio_shilonii_AK1__.RAST.CDS.4957, Vibrio_shilonii_AK1__.RAST.CDS.171, Vibrio_shilonii_AK1__.RAST.CDS.98, Vibrio_shilonii_AK1__.RAST.CDS.2993, Vibrio_shilonii_AK1__.RAST.CDS.4987, Vibrio_shilonii_AK1__.RAST.CDS.291, Vibrio_shilonii_AK1__.RAST.CDS.1697, Vibrio_shilonii_AK1__.RAST.CDS.1952, Vibrio_shilonii_AK1__.RAST.CDS.4843, Vibrio_shilonii_AK1__.RAST.CDS.859, Vibrio_shilonii_AK1__.RAST.CDS.4985, Vibrio_shilonii_AK1__.RAST.CDS.2755, Vibrio_shilonii_AK1__.RAST.CDS.2370, Vibrio_shilonii_AK1__.RAST.CDS.3181, Vibrio_shilonii_AK1__.RAST.CDS.3656, Vibrio_shilonii_AK1__.RAST.CDS.814, Vibrio_shilonii_AK1__.RAST.CDS.3909, Vibrio_shilonii_AK1__.RAST.CDS.5371, Vibrio_shilonii_AK1__.RAST.CDS.1259, Vibrio_shilonii_AK1__.RAST.CDS.4612, Vibrio_shilonii_AK1__.RAST.CDS.1260, Vibrio_shilonii_AK1__.RAST.CDS.285, Vibrio_shilonii_AK1__.RAST.CDS.14, Vibrio_shilonii_AK1__.RAST.CDS.97, Vibrio_shilonii_AK1__.RAST.CDS.296, Vibrio_shilonii_AK1__.RAST.CDS.1211, Vibrio_shilonii_AK1__.RAST.CDS.1497, Vibrio_shilonii_AK1__.RAST.CDS.118, Vibrio_shilonii_AK1__.RAST.CDS.1689, Vibrio_shilonii_AK1__.RAST.CDS.286, Vibrio_shilonii_AK1__.RAST.CDS.2994